AGORA2 Bacteroides salanitronis DSM 18170: genome-scale metabolic model of Bacteroides salanitronis DSM 18170 (version 2.01)
AGORA2 reconstructs the metabolism of human-associated microbes: drafts from KBase/ModelSEED refined with the DEMETER pipeline (Heinken et al. 2023, PMID 36658342).

The model has 2051 reactions, 1804 metabolites and 553 genes. Metabolites by compartment: cytosol 898, extracellular space 453, periplasm 453.

Subsystems (reactions, genes):
- Transport, periplasmatic: 574, 0
- Exchange/demand reaction: 461, 109
- Drug metabolism: 176, 2
- Glycerophospholipid metabolism: 146, 15
- Fatty acid synthesis: 102, 13
- Nucleotide interconversion: 52, 28
- Cell wall biosynthesis: 35, 13
- Lipopolysaccharide biosynthesis: 30, 8
- Glycolysis/gluconeogenesis: 23, 25
- Valine, leucine, and isoleucine metabolism: 21, 12
- Folate metabolism: 21, 15
- Ubiquinone and other terpenoid-quinone biosynthesis: 19, 7
- Peptide metabolism: 18, 4
- NAD metabolism: 16, 12
- Arginine and proline metabolism: 15, 14
- Citric acid cycle: 15, 13
- Methionine and cysteine metabolism: 14, 11
- Pentose phosphate pathway: 14, 13
- Glycine, serine, alanine, and threonine metabolism: 13, 14
- Terpenoid backbone biosynthesis: 13, 7
- Fructose and mannose metabolism: 13, 14
- Purine synthesis: 12, 12
- Pyrimidine synthesis: 12, 19
- Pentose and glucuronate interconversions: 11, 13
- Aminosugar metabolism: 11, 16
- Starch and sucrose metabolism: 11, 16
- Vitamin B2 metabolism: 11, 11
- Phenylalanine metabolism: 11, 10
- CoA synthesis: 10, 8
- Histidine metabolism: 10, 8
- Reactions with no subsystem: 10, 2
- Pyruvate metabolism: 9, 11
- Pyrimidine catabolism: 9, 7
- Vitamin B6 metabolism: 8, 7
- Purine catabolism: 8, 8
- Tryptophan metabolism: 8, 7
- Thiamine metabolism: 7, 7
- Alanine and aspartate metabolism: 7, 9
- Propanoate metabolism: 6, 11
- Vitamin B12 metabolism: 6, 0
- Plant polysaccharide degradation: 6, 3
- Glutamate metabolism: 6, 10
- Urea cycle: 5, 4
- Biotin metabolism: 5, 7
- Galactose metabolism: 5, 20
- Lysine metabolism: 4, 4
- Nucleotide salvage pathway: 4, 3
- Cholesterol metabolism: 4, 3
- Inositol phosphate metabolism: 4, 2
- Fatty acid oxidation: 3, 4
- Transport, extracellular: 3, 0
- Bile acid metabolism: 3, 0
- Tyrosine metabolism: 3, 6
- Unassigned: 3, 3
- Glutathione metabolism: 2, 4
- Butanoate metabolism: 2, 2
- Nucleotide sugar metabolism: 2, 2
- Glyoxylate and dicarboxylate metabolism: 2, 6
- Oxidative phosphorylation: 2, 0
- Sulfur metabolism: 2, 3
- ROS detoxification: 2, 2
- Aminobenzoate degradation: 1, 2
- Phosphonate and phosphinate metabolism: 1, 1
- Beta-alanine metabolism: 1, 1
- Benzoate degradation: 1, 3
- Heparan sulfate degradation: 1, 5
- tRNA Charging: 1, 1
- Tetrahydrobiopterin metabolism: 1, 1
- Miscellaneous: 1, 1
- Squalene and cholesterol synthesis: 1, 1
- Aminophosphonate metabolism: 1, 1
- Others: 1, 1